Sulfur metabolism - Argentina anserina (silverweed cinquefoil)
KEGG pathway aans00920
Organism: Argentina anserina (silverweed cinquefoil) (Eukaryotes > Plants > Eudicots > Rose family)
Derived from the reference map by orthology, which does not show that the pathway is active here.
Only part of this genome's gene assignments is listed here.
Class: Metabolism > Energy metabolism

## Cysteine biosynthesis, serine => cysteine (module M00021, complete in this genome)
1) L-Serine => O-Acetyl-L-serine. L-Serine + Acetyl-CoA <=> O-Acetyl-L-serine + CoA (R00586, EC 2.3.1.30). Catalysed by serine O-acetyltransferase: 126788048.
2) O-Acetyl-L-serine + Hydrogen sulfide => L-Cysteine. O-Acetyl-L-serine + Hydrogen sulfide <=> L-Cysteine + Acetate (R00897, EC 2.5.1.47). Catalysed by cysteine synthase: 126799202, 126800973; L-3-cyanoalanine synthase/ cysteine synthase: 126803881.

## Assimilatory sulfate reduction, plants, sulfate => H2S (module M00987, complete in this genome)
1) Sulfate <=> Adenylyl sulfate. ATP + Sulfate <=> Diphosphate + Adenylyl sulfate (R00529, EC 2.7.7.4). Catalysed by 3'-phosphoadenosine 5'-phosphosulfate synthase: 126782771, 126790007.
2) Adenylyl sulfate => Sulfite. Reaction R05717.
3) Sulfite <=> Hydrogen sulfide. Hydrogen sulfide + 6 Oxidized ferredoxin + 3 H2O <=> Sulfite + 6 Reduced ferredoxin + 6 H+ (R00859, EC 1.8.7.1). Catalysed by sulfite reductase (ferredoxin): 126785729.

## Further reactions
* Adenylyl sulfate => 3'-Phosphoadenylyl sulfate. ATP + Adenylyl sulfate <=> ADP + 3'-Phosphoadenylyl sulfate (R00509, EC 2.7.1.25). Catalysed by adenylylsulfate kinase: 126805059; 3'-phosphoadenosine 5'-phosphosulfate synthase: 126782771, 126790007.
* Sulfate <=> Adenylyl sulfate. ADP + Sulfate <=> Orthophosphate + Adenylyl sulfate (R00530, EC 2.7.7.5). Catalysed by sulfate adenylyltransferase (ADP) / adenylylsulfatase: 126793296.
* Adenylyl sulfate => Sulfate. Adenylyl sulfate + H2O <=> AMP + Sulfate (R00531, EC 3.6.2.1). Catalysed by sulfate adenylyltransferase (ADP) / adenylylsulfatase: 126793296.
* 3'-Phosphoadenylyl sulfate => Adenylyl sulfate. 3'-Phosphoadenylyl sulfate + H2O <=> Adenylyl sulfate + Orthophosphate (R00508, EC 3.1.3.7). Catalysed by 3'(2'), 5'-bisphosphate nucleotidase: 126786754; 3'(2'), 5'-bisphosphate nucleotidase / inositol polyphosphate 1-phosphatase: 126789215.
* S-Sulfanylglutathione => Sulfite. S-Sulfanylglutathione + Oxygen + H2O <=> Glutathione + Sulfite (R08678, EC 1.13.11.18). Catalysed by sulfur dioxygenase: 126801072.
* Methanethiol => Hydrogen sulfide. Methanethiol + Oxygen + H2O <=> Hydrogen sulfide + Formaldehyde + Hydrogen peroxide (R01851, EC 1.8.3.4). Catalysed by methanethiol oxidase: 126790424.
* Thiosulfate => Sulfite. Thiosulfate + Cyanide ion <=> Sulfite + Thiocyanate (R01931, EC 2.8.1.1). Catalysed by thiosulfate/3-mercaptopyruvate sulfurtransferase: 126789370.

## Modules complete in this genome
* Cysteine biosynthesis, serine => cysteine (M00021)
* Assimilatory sulfate reduction, plants, sulfate => H2S (M00987)
